One subsystem of EMBL GEMs Pseudophaeobacter leonis 306, a genome-scale metabolic model of Pseudophaeobacter leonis 306: 78 reactions and 54 genes.
The model file names no subsystems; reactions are grouped by the subsystem or pathway that their identifiers have in BiGG, VMH, KEGG or MetaCyc, so a group may be only a fragment of its pathway.

1. 2hh24dd hydratase
   H2O + 2-Hydroxyhepta-2-4-dienedioate => 2,4-Dihydroxyhept-2-enedioate  (cytosol)
   Genes: WP_083096933.1

2. 2,4-dihydroxyhept-2-ene-1,7-dioic acid aldolase, EC 4.1.2.52
   2,4-Dihydroxyhept-2-enedioate => Pyruvate + Succinic semialdehyde  (cytosol)
   Genes: WP_083099389.1

3. 3-hydroxycinnamate hydroxylase, EC 1.14.13.127
   3-hydroxycinnamic acid + H+ + NADH + O2 => 2,3-dihydroxicinnamic acid + H2O + NAD+  (cytosol)
   Genes: WP_083100369.1

4. 2,3-dihydroxycinnamate 1,2-dioxygenase, EC 1.13.11.16
   2,3-dihydroxicinnamic acid + O2 => H+ + 2-hydroxy-6-ketononatrienedioate  (cytosol)

5. 2-hydroxy-6-ketononotrienedioate hydrolase, EC 3.7.1.14
   H2O + 2-hydroxy-6-ketononatrienedioate => Fumarate + H+ + 2-Oxopent-4-enoate  (cytosol)
   Genes: WP_083096430.1

6. 2-oxopent-4-enoate hydratase, EC 4.2.1.80
   H2O + 2-Oxopent-4-enoate => 4-Hydroxy-2-oxopentanoate  (cytosol)
   Genes: WP_083096933.1

7. 4-hydroxy-2-oxopentanoate aldolase, EC 4.1.3.39
   4-Hydroxy-2-oxopentanoate => Acetaldehyde + Pyruvate  (cytosol)

8. Aldehyde dehydrogenase (acetaldehyde, NAD), EC 1.2.1.5
   Acetaldehyde + H2O + NAD+ => Acetate + 2 H+ + NADH  (cytosol)
   Genes: WP_083097102.1 or WP_083099777.1

9. Aldehyde dehydrogenase (acetaldehyde, NADP), EC 1.2.1.5
   Acetaldehyde + H2O + NADP+ => Acetate + 2 H+ + NADPH  (cytosol)
   Genes: WP_083097122.1

10. 3-(3-hydroxy-phenyl)propionate hydroxylase, EC 1.14.13.127
   3-(3-hydroxy-phenyl)propionate + H+ + NADH + O2 => 3-(2,3-Dihydroxyphenyl)propanoate + H2O + NAD+  (cytosol)
   Genes: WP_083100369.1

11. 2,3-dihydroxypheylpropionate 1,2-dioxygenase, EC 1.13.11.16
   3-(2,3-Dihydroxyphenyl)propanoate + O2 => H+ + 2-Hydroxy-6-oxonona-2,4-diene-1,9-dioate  (cytosol)

12. 2-hydroxy-6-ketonona-2,4-dienedioic acid hydrolase, EC 3.7.1.14
   H2O + 2-Hydroxy-6-oxonona-2,4-diene-1,9-dioate => H+ + 2-Oxopent-4-enoate + Succinate  (cytosol)
   Genes: WP_083096430.1

13. 3-oxoacid CoA-transferase (Succinyl-CoA: 3-methylbutanoate)
   Succinyl-CoA + 3-Methylbutanoic acid <=> Succinate + Isovaleryl-CoA  (cytosol)

14. 4-methyl-2-oxopentaoate dehydrogenase (ferredoxin)
   4-Methyl-2-oxopentanoate + CoA + Ferredoxin (oxidized form 4:2) <=> CO2 + H+ + Isovaleryl-CoA + Ferredoxin (reduced form 4:2)  (cytosol)

15. Pyruvate synthase
   2-Oxobutanoate + CoA + Ferredoxin (oxidized form 4:2) <=> CO2 + H+ + Propanoyl-CoA + Ferredoxin (reduced form 4:2)  (cytosol)

16. 3-methyl-2-oxobutanoate dehydrogenase (ferredoxin)
   3-Methyl-2-oxobutanoate + CoA + Ferredoxin (oxidized form 4:2) <=> CO2 + H+ + Isobutyryl-CoA + Ferredoxin (reduced form 4:2)  (cytosol)

17. 3-methyl-2-oxopentanoate dehydrogenase (ferredoxin)
   (S)-3-Methyl-2-oxopentanoate + CoA + Ferredoxin (oxidized form 4:2) <=> CO2 + H+ + 2-Methylbutanoyl-CoA + Ferredoxin (reduced form 4:2)  (cytosol)

18. 5-dehydro-D-gluconate reductase, EC 1.1.1.69
   5-Dehydro-D-gluconate + H+ + NADPH <=> D-Gluconate + NADP+  (cytosol)
   Genes: WP_083096324.1 or WP_083100414.1

19. Arabinose-5-phosphate isomerase, EC 5.3.1.13
   D-Ribulose 5-phosphate <=> D-Arabinose 5-phosphate  (cytosol)
   Genes: WP_083095687.1

20. Acetate-CoA ligase (ADP-forming), EC 6.2.1.13
   ATP + CoA + Propionate (n-C3:0) => ADP + Phosphate + Propanoyl-CoA  (cytosol)
   Genes: WP_083101179.1

21. N-acetylmuramate 6-phosphate hydrolase, EC 4.2.1.126
   N-acetylmuramate 6-phosphate + H2O => N-Acetyl-D-glucosamine 6-phosphate + D-Lactate  (cytosol)

22. N-acetylglucosamine-6-phosphate deacetylase, EC 3.5.1.25
   N-Acetyl-D-glucosamine 6-phosphate + H2O => Acetate + D-Glucosamine 6-phosphate  (cytosol)
   Genes: WP_083096503.1

23. Alcohol dehydrogenase (glycerol), EC 1.1.1.72
   D-Glyceraldehyde + H+ + NADH <=> Glycerol + NAD+  (cytosol)
   Genes: WP_083096294.1

24. Glycerol kinase, EC 2.7.1.30
   ATP + Glycerol => ADP + Glycerol 3-phosphate + H+  (cytosol)
   Genes: WP_083100343.1

25. Alcohol dehydrogenase (butanol), EC 1.1.1, 1.1.1.-
   NAD+ + Butanol <=> Butanal + H+ + NADH  (cytosol)
   Genes: WP_083096294.1

26. Aldehyde dehydrogenase (butanal, NAD)
   Butanal + H2O + NAD+ => Butyrate (n-C4:0) + 2 H+ + NADH  (cytosol)
   Genes: WP_083097102.1

27. Aldehyde dehydrogenase (phenylacetaldehyde, NAD), EC 1.2.1.5
   H2O + NAD+ + Phenylacetaldehyde <=> 2 H+ + NADH + Phenylacetic acid  (cytosol)
   Genes: WP_083097102.1 or WP_083097122.1

28. Phenylacetate-CoA ligase, EC 6.2.1.30
   ATP + CoA + Phenylacetic acid => AMP + Phenylacetyl-CoA + Diphosphate  (cytosol)
   Genes: WP_083100725.1 or WP_083101067.1

29. Ring 1,2-phenylacetyl-CoA epoxidase (NADPH)
   H+ + NADPH + O2 + Phenylacetyl-CoA => H2O + NADP+ + Ring 1,2-epoxyphenylacetyl-CoA  (cytosol)

30. Ring 1,2-epoxyphenylacetyl-CoA isomerase (oxepin-CoA forming)
   Ring 1,2-epoxyphenylacetyl-CoA <=> 2-oxepin-2(3H)-ylideneacetyl-CoA  (cytosol)
   Genes: WP_083096502.1

31. Oxepin-CoA hydrolase/ 3-oxo-5,6-dehydrosuberyl-CoA semialdehyde dehydrogenase (NADP+)
   2-oxepin-2(3H)-ylideneacetyl-CoA + 2 H2O + NADP+ => 3-oxo-5,6-dehydrosuberyl-CoA + 2 H+ + NADPH  (cytosol)
   Genes: WP_083099337.1

32. 3-oxo-5,6-dehydrosuberyl-CoA thiolase, EC 2.3.1.223
   3-oxo-5,6-dehydrosuberyl-CoA + CoA => 2,3-dehydroadipyl-CoA + Acetyl-CoA  (cytosol)
   Genes: WP_083096199.1 and WP_083096502.1

33. 2,3-dehydroadipyl-CoA hydratase, EC 4.2.1.17
   2,3-dehydroadipyl-CoA + H2O <=> (3S)-3-Hydroxyadipyl-CoA  (cytosol)
   Genes: WP_083097594.1

34. 3-hydroxyadipyl-CoA dehydrogenase (NAD+), EC 1.1.1.35
   (3S)-3-Hydroxyadipyl-CoA + NAD+ <=> H+ + NADH + 3-Oxoadipyl-CoA  (cytosol)

35. Allantoate amidohydrolase, EC 3.5.3.9
   Allantoate + 2 H+ + 2 H2O => CO2 + 2 Ammonium + (-)-Ureidoglycolate  (cytosol)
   Genes: WP_083098027.1

36. L-fucose isomerase, EC 5.3.1.3
   D Arabinose <=> D-Ribulose  (cytosol)
   Genes: WP_083096846.1

37. Arginine deiminase, EC 3.5.3.6
   L-Arginine + H2O => L-Citrulline + Ammonium  (cytosol)
   Genes: WP_083099192.1

38. 3,5-cyclic-nucleotide phosphodiesterase
   H2O + Cyclic diguanosine monophosphate => H+ + 5-Phosphoguanylyl(3->5)guanosine  (cytosol)
   Genes: WP_083096259.1 or WP_083098024.1 or WP_083101256.1

39. Deoxyribokinase, EC 2.7.1.15
   ATP + Deoxyribose => 2-Deoxy-D-ribose 5-phosphate + ADP + H+  (cytosol)
   Genes: WP_083096925.1 or WP_083097314.1

40. Phosphopentomutase 2 (deoxyribose), EC 5.4.2.7
   2-Deoxy-D-ribose 1-phosphate <=> 2-Deoxy-D-ribose 5-phosphate  (cytosol)
   Genes: WP_083098355.1

41. D(-)-tartrate dehydratase, EC 4.2.1.81
   D-tartrate => H2O + Oxaloacetate  (cytosol)
   Genes: WP_083101377.1

42. Formyl-CoA Transferase, EC 2.8.3.16
   Formyl-CoA + Oxalate <=> Formate + Oxalyl-CoA  (cytosol)
   Genes: WP_083101149.1

43. Galactarate dehydratase, EC 4.2.1.42
   D-Galactarate => 5-Dehydro-4-deoxy-D-glucarate + H2O  (cytosol)
   Genes: WP_083100100.1

44. 5-dehydro-4-deoxyglucarate aldolase, EC 4.1.2.20
   5-Dehydro-4-deoxy-D-glucarate => 2-Hydroxy-3-oxopropanoate + Pyruvate  (cytosol)

45. Hydroxypyruvate isomerase, EC 5.3.1.22
   Hydroxypyruvate <=> 2-Hydroxy-3-oxopropanoate  (cytosol)
   Genes: WP_083100321.1

46. Tartronate semialdehyde reductase, EC 1.1.1.60
   2-Hydroxy-3-oxopropanoate + H+ + NADH <=> (R)-Glycerate + NAD+  (cytosol)
   Genes: WP_083097146.1 or WP_083097506.1 or WP_083100418.1

47. Galactokinase, EC 2.7.1.6
   ATP + D-Galactose <=> ADP + Alpha-D-Galactose 1-phosphate + H+  (cytosol)

48. UDPglucose--hexose-1-phosphate uridylyltransferase, EC 2.7.7.12
   Alpha-D-Galactose 1-phosphate + UDPglucose <=> D-Glucose 1-phosphate + UDPgalactose  (cytosol)

49. Phosphoglucomutase, EC 5.4.2.5
   D-Glucose 1-phosphate <=> D-Glucose 6-phosphate  (cytosol)
   Genes: WP_083100306.1

50. UDPglucose 4-epimerase, EC 5.1.3.2
   UDPglucose <=> UDPgalactose  (cytosol)
   Genes: WP_083097471.1 or WP_083101050.1

51. Glucuronate isomerase (D-glucuronate), EC 5.3.1.12
   D-Glucuronate <=> D-Fructuronate  (cytosol)
   Genes: WP_083100088.1

52. Mannonate oxidoreductase, EC 1.1.1.57
   D-Mannonate + NAD+ <=> D-Fructuronate + H+ + NADH  (cytosol)

53. Glucuronate isomerase (D-galacturonate), EC 5.3.1.12
   D-Galacturonate <=> D-Tagaturonate  (cytosol)
   Genes: WP_083100088.1

54. Hydroxypyruvate reductase (NADH), EC 1.1.1.81
   H+ + Hydroxypyruvate + NADH => (R)-Glycerate + NAD+  (cytosol)
   Genes: WP_083096388.1 or WP_083099287.1

55. Hydroxypyruvate reductase (NADPH), EC 1.1.1.81
   H+ + Hydroxypyruvate + NADPH => (R)-Glycerate + NADP+  (cytosol)
   Genes: WP_083096388.1

56. Lactaldehyde dehydrogenase, EC 1.2.1.22
   H2O + L-Lactaldehyde + NAD+ => 2 H+ + L-Lactate + NADH  (cytosol)
   Genes: WP_083097102.1

57. Lacaldehyde reductase (S-propane-1,2-diol forming), EC 1.1.1.77
   H+ + L-Lactaldehyde + NADH <=> (S)-Propane-1,2-diol + NAD+  (cytosol)
   Genes: WP_083100986.1

58. Methylmalonyl-CoA mutase
   Succinyl-CoA => (S)-Methylmalonyl-CoA  (cytosol)
   Genes: WP_083096148.1

59. Methylmalonyl-CoA decarboxylase, EC 4.1.1.9
   H+ + (S)-Methylmalonyl-CoA => CO2 + Propanoyl-CoA  (cytosol)

60. Methylmalonyl-CoA epimerase, EC 5.1.99.1
   (R)-Methylmalonyl-CoA <=> (S)-Methylmalonyl-CoA  (cytosol)
   Genes: WP_083097984.1

61. Methylmalonyl-CoA mutase, EC 5.4.99.2
   Succinyl-CoA => (R)-Methylmalonyl-CoA  (cytosol)
   Genes: WP_083096148.1

62. D-mannonate hydrolyase, EC 4.2.1.8
   D-Mannonate => 2-Dehydro-3-deoxy-D-gluconate + H2O  (cytosol)
   Genes: WP_083100098.1

63. 2-dehydro-3-deoxygluconokinase, EC 2.7.1.45
   2-Dehydro-3-deoxy-D-gluconate + ATP => 2-Dehydro-3-deoxy-D-gluconate 6-phosphate + ADP + H+  (cytosol)

64. Phosphoglycolate phosphatase, EC 3.1.3.18
   2-Phosphoglycolate + H2O => Glycolate + Phosphate  (cytosol)
   Genes: WP_083099155.1 or WP_083101302.1

65. Phosphomannomutase, EC 5.4.2.8
   D-Mannose 1-phosphate <=> D-Mannose 6-phosphate  (cytosol)
   Genes: WP_083096775.1 or WP_083097962.1

66. Mannose-6-phosphate isomerase, EC 5.3.1.8
   D-Mannose 6-phosphate <=> D-Fructose 6-phosphate  (cytosol)

67. D-fructose 6-phosphate phosphatase
   D-Fructose 6-phosphate + H2O => D-Fructose + Phosphate  (cytosol)

68. Hexokinase (D-fructose:ATP), EC 2.7.1.4
   ATP + D-Fructose => ADP + D-Fructose 6-phosphate + H+  (cytosol)
   Genes: WP_083097293.1 or WP_083097314.1

69. Xylose isomerase, EC 5.3.1.5
   D-Glucose <=> D-Fructose  (cytosol)
   Genes: WP_083101242.1

70. Phosphopentomutase, EC 5.4.2, 5.4.2.2, 5.4.2.7
   Alpha-D-Ribose 1-phosphate <=> Alpha-D-Ribose 5-phosphate  (cytosol)
   Genes: WP_083098355.1

71. Uridine hydrolase, EC 3.2.2.3
   H2O + Uridine => D-Ribose + Uracil  (cytosol)

72. Ribokinase, EC 2.7.1.15
   ATP + D-Ribose => ADP + H+ + Alpha-D-Ribose 5-phosphate  (cytosol)
   Genes: WP_083096925.1 or WP_083097314.1

73. Xylose isomerase, EC 5.3.1.5
   D-Xylose <=> D-Xylulose  (cytosol)
   Genes: WP_083101242.1

74. Xylulokinase, EC 2.7.1.17
   ATP + D-Xylulose => ADP + H+ + D-Xylulose 5-phosphate  (cytosol)
   Genes: WP_083098798.1

75. Gamma-glutamyl-gamma aminobutyric acid dehydrogenase, EC 1.2.1.-
   Gamma-glutamyl-gamma-butyraldehyde + H2O + NADP+ <=> Gamma-glutamyl-gamma aminobutyric acid + 2 H+ + NADPH  (cytosol)
   Genes: WP_083097102.1

76. Gamma-glutamyl-gamma-aminobutyric acid hydrolase, EC 3.5.1.94
   Gamma-glutamyl-gamma aminobutyric acid + H2O => 4-Aminobutanoate + L-Glutamate  (cytosol)
   Genes: WP_083099141.1

77. Gamma glutamyl putrescine synthase, EC 6.3.1.11
   ATP + L-Glutamate + Putrescine => ADP + Gamma-glutamyl-putrescine + H+ + Phosphate  (cytosol)

78. Gamma glutamyl putrescine oxidase
   Gamma-glutamyl-putrescine + H2O + O2 => Gamma-glutamyl-gamma-butyraldehyde + Hydrogen peroxide + Ammonium  (cytosol)

Genes: WP_083096933.1, WP_083100369.1, WP_083096324.1, WP_083100414.1, WP_083095687.1, WP_083101179.1, WP_083096503.1, WP_083096294.1, WP_083097102.1, WP_083097122.1, WP_083099777.1, WP_083098027.1, WP_083096846.1, WP_083099192.1, WP_083096259.1, WP_083098024.1, WP_083101256.1, WP_083097594.1, WP_083099389.1, WP_083096925.1, WP_083097314.1, WP_083101377.1, WP_083101149.1, WP_083100100.1, WP_083099141.1, WP_083100343.1, WP_083100088.1, WP_083097293.1, WP_083096430.1, WP_083100321.1, WP_083096388.1, WP_083099287.1, WP_083100986.1, WP_083097984.1, WP_083096148.1, WP_083100098.1, WP_083099337.1, WP_083096199.1, WP_083096502.1, WP_083100725.1, WP_083101067.1, WP_083099155.1, WP_083101302.1, WP_083100306.1, WP_083096775.1, WP_083097962.1, WP_083098355.1, WP_083097146.1, WP_083097506.1, WP_083100418.1, WP_083097471.1, WP_083101050.1, WP_083101242.1, WP_083098798.1

Subsystem: Alternate Carbon Metabolism